Twist2
Organism: Rattus norvegicus (translated from human by orthology)
Identifier: P97831
Protein name: Twist-related protein 2

Regulation collected from pathway and interaction resources:
1. A6HC66 induces transcription of Twist2 [TRRUST, DoRothEA confidence D; PMID 21931630]
2. Binding partners, no direction known: A6IXY6 [HINT, IntAct; PMID 33961781, 25416956]; Srebf1 [HPRD, Lit-BM-17, SPIKE; PMID 14654692, 16713569]; Tcf12 [HINT, HuRI, IntAct; PMID 33961781, 25416956]; Tcf3 [HINT, HuRI; PMID 33961781]